Polypeptide chain elongation in Moritella yayanosii

Class: Protein biosynthesis. Proteins placed by automatic annotation (unreviewed entries).

Other members. Genes: efp (MORIYA_2580, A0A330LS82)
